A KEGG organism pathway
Organism: Brugia malayi (filaria) (Eukaryotes > Animals > other Ecdysozoa > Nematodes)
Projected from a reference pathway through KEGG orthologs, so not all of it need apply to this organism.
Only part of this genome's gene assignments is listed here.

## Interactions and regulation (reference wiring, genes placed by orthology)
Key: -> activation, -| inhibition, => induced expression, =| repressed expression, --- binding, -+- dissociation, ..> indirect effect, -/- lost interaction, ... state change.
Bm9350/Bma-jnk-1 -> Bma-daf-16 (phosphorylation)
Bma-daf-16 => Bm13778; Bm17385/Bm9963; Bm944
Bma-ist-1 -> Bma-age-1
Bma-age-1 -> Phosphatidylinositol-3,4,5-trisphosphate
Phosphatidylinositol-3,4,5-trisphosphate -> Bma-akt-1
Bma-akt-1 -| Bma-daf-16 (phosphorylation)
Bma-smk-1 -> Bma-daf-16
Bma-hsb-1 -| Bma-hsf-1
Bma-hsf-1 => Bm944
Bm1727 -> Bma-rsks-1 (phosphorylation)
Bm1727 -| Bma-daf-16 (indirect effect)
Bm9583 -> Bm7628
Bm7628 -> Bma-daf-16
Bma-daf-36 -> Delta4-Dafachronic acid/Delta7-Dafachronic acid
Delta4-Dafachronic acid/Delta7-Dafachronic acid -> Bma-nhr-8/Bma-daf-12
Bma-nhr-8/Bma-daf-12 => Bma-fard-1
Bma-daf-9 -> Delta4-Dafachronic acid/Delta7-Dafachronic acid
Bma-kri-1 -> Bma-daf-16
Bm6090/Bm9115 -> (9Z)-Octadecenoic acid
Olaparib (JAN/USAN/INN) -| Bm7037
Bm7037 -| NAD+
NAD+ -> Bma-sir-2.1
Veliparib (JAN/USAN/INN) -| Bm7037
Superoxide -> Bma-daf-16 (indirect effect)
the complex of Bma-zip-3 + Bma-ubl-5 + Bma-dve-1 => Bma-hsp-6; Bma-hsp-60; Bma-clpp-1

## Genes
Bm6090 (BM_BM6090): stearoyl-CoA desaturase (Delta-9 desaturase) [K00507; EC 1.14.19.1]
Bm9115 (BM_BM9115): stearoyl-CoA desaturase (Delta-9 desaturase) [K00507; EC 1.14.19.1]
Bm17385 (BM_BM17385): Uncharacterized protein [K00799; EC 2.5.1.18]
Bm9963 (BM_BM9963): Uncharacterized protein [K00799; EC 2.5.1.18]
Bma-age-1 (BM_BM1757): Phosphatidylinositol 3- and 4-kinase family protein [K00922; EC 2.7.1.153]
Bma-daf-18 (BM_BM5630): Uncharacterized protein [K01110; EC 3.1.3.16, 3.1.3.48, 3.1.3.67]
Bma-clpp-1 (BM_BM7596): putative ClpP-like protease, putative [K01358; EC 3.4.21.92]
Bma-hsp-6 (BM_BM13662): molecular chaperone DnaK [K04043]
Bma-hsp-60 (BM_BM6327): chaperonin GroEL [K04077; EC 5.6.1.7]
Bma-zip-3 (BM_BM6228): Uncharacterized protein [K04374]
Bma-jnk-1 (BM_BM1820): Uncharacterized protein [K04440; EC 2.7.11.24]
Bm9350 (BM_BM9350): Uncharacterized protein [K04440; EC 2.7.11.24]
Bma-pmk-1 (BM_BM1712): P38 map kinase family protein 2, isoform b, putative [K04441; EC 2.7.11.24]
Bma-pmk-3 (BM_BM4029): Mitogen-activated protein kinase, putative [K04441; EC 2.7.11.24]
Bma-akt-1 (BM_BM2161): Uncharacterized protein [K04456; EC 2.7.11.1]
Bm13778 (BM_BM13778): superoxide dismutase, Fe-Mn family [K04564; EC 1.15.1.1]
Bma-rsks-1 (BM_BM6597): Uncharacterized protein [K04688; EC 2.7.11.1]
Bm1727 (BM_BM1727): Uncharacterized protein [K07203; EC 2.7.11.1]
Bma-unc-51 (BM_BM6939): Uncharacterized protein [K08269; EC 2.7.11.1]
Bma-lgg-1 (BM_BM445): GABA(A) receptor-associated protein [K08341]
Bma-daf-16 (BM_BM5392): forkhead box protein O3 [K09408]
Bma-hsf-1 (BM_BM6746): heat shock transcription factor 1 [K09414]
Bma-gcs-1 (BM_BM3889): glutamate--cysteine ligase, putative [K11204; EC 6.3.2.2]
Bma-sir-2.1 (BM_BM418): Uncharacterized protein [K11411; EC 2.3.1.286]
Bm7628 (BM_BM7628): FF domain containing protein [K12824]
Bma-ubl-5 (BM_BM14079): ubiquitin, putative [K13113]
Bma-fard-1 (BM_BM7090): alcohol-forming fatty acyl-CoA reductase [K13356; EC 1.2.1.84]
Bma-nhr-8 (BM_BM3787): nuclear receptor subfamily 1 group I [K14035]
Bma-daf-12 (BM_BM8452): nuclear receptor subfamily 1 group I [K14035]
Bma-daf-36 (BM_BM11695): cholesterol 7-desaturase [K14938; EC 1.14.19.21]
Bma-ist-1 (BM_BM2926): PH domain containing protein [K16172]
Bm9583 (BM_BM9583): 14-3-3 protein beta/theta/zeta [K16197]
Bma-smk-1 (BM_BM3995): protein phosphatase 4 regulatory subunit 3 [K17491]
Bma-kri-1 (BM_BM11532): Krev interaction trapped protein 1 [K17705]
Bma-timm-23.3 (BM_BM12825): mitochondrial import inner membrane translocase subunit TIM23 [K17794]
Bma-timm-23.5 (BM_BM14744): mitochondrial import inner membrane translocase subunit TIM23 [K17794]
Bma-hsb-1 (BM_BM4922): heat shock factor-binding protein 1 [K19765]
Bm944 (BM_BM944): heat shock protein Hsp-16.1/Hsp-16.11 [K19766]
Bma-dve-1 (BM_BM7640): homeobox domain-containing protein [K19774]
Bma-daf-9 (BM_BM2557): cytochrome P450 daf-9 [K22878; EC 1.14.15.15]
Bm7037 (BM_BM7037): Uncharacterized protein [K24070; EC 2.4.2.30]

This pathway is Longevity regulating pathway - worm - Brugia malayi (filaria).
KEGG pathway bmy04212
Class: Organismal Systems > Aging
